Triacylglycerol biosynthesis in Gordonia phthalatica

Class: Glycerolipid metabolism. Proteins placed by automatic annotation (unreviewed entries).

Member: diacylglycerol O-acyltransferase (EC 2.3.1.20). Genes: ACH46_13640 (A0A0N7FUU4), ACH46_07675 (A0A0N9MVI5), ACH46_03705 (A0A0N9N744), ACH46_18740 (A0A0N9NEL6), ACH46_15255 (A0A0N9NI78)
  an acyl-CoA + a 1,2-diacyl-sn-glycerol = a triacyl-sn-glycerol + CoA [RHEA:10868]
